A KEGG organism pathway
Organism: Bacillus kandeliae (Prokaryotes > Bacteria > Bacilli > Bacillus)
Projected from a reference pathway through KEGG orthologs, so not all of it need apply to this organism.
Only part of this genome's gene assignments is listed here.

## Genes
  ptsP (WDJ61_16835): phosphoenolpyruvate-protein phosphotransferase (PTS system enzyme I) [K08483; EC 2.7.3.9]

Name of this pathway: Phosphotransferase system (PTS) - Bacillus kandeliae
KEGG pathway bkn02060
Class: Environmental Information Processing > Membrane transport
